A KEGG organism pathway
Organism: Hyla sarda (Sardinian treefrog) (Eukaryotes > Animals > Amphibians > Anura)
Derived from the reference map by orthology, which does not show that the pathway is active here.
Only part of this genome's gene assignments is listed here.

Reaction sequence 1:
1. (Gal)2 (GlcA)1 (Xyl)1 (Ser)1 => (Gal)2 (GalNAc)1 (GlcA)1 (Xyl)1 (Ser)1. UDP-N-acetyl-D-galactosamine + G00157 <=> UDP + G00158 (R05929, EC 2.4.1.174). Catalysed by chondroitin sulfate N-acetylgalactosaminyltransferase 1/2: 130346713, 130349627, CSGALNACT1 (130366764).
2. (Gal)2 (GalNAc)1 (GlcA)1 (Xyl)1 (Ser)1 => (Gal)2 (GalNAc)1 (GlcA)2 (Xyl)1 (Ser)1. UDP-D-glucuronate + G00158 <=> UDP + G00159 (R05931, EC 2.4.1.226). Catalysed by chondroitin polymerizing factor: CHPF (130284917); chondroitin sulfate synthase: CHSY3 (130286634), CHSY1 (130368312).
3. (Gal)2 (GalNAc)1 (GlcA)2 (Xyl)1 (Ser)1 => (Gal)2 (GalNAc)2 (GlcA)2 (Xyl)1 (Ser)1. UDP-N-acetyl-D-galactosamine + G00159 <=> UDP + G00160 (R05932, EC 2.4.1.175). Catalysed by chondroitin polymerizing factor: CHPF; chondroitin sulfate synthase: CHSY3, CHSY1.

Reaction sequence 2 (genes listed for only part of it):
1. [Protein]-L-serine => (Xyl)1 (Ser)1. UDP-D-xylose + [Protein]-L-serine <=> UDP + G00154 (R05925, EC 2.4.2.26). Catalysed by protein xylosyltransferase: XYLT1 (130285467).
2. (Xyl)1 (Ser)1 => (Gal)1 (Xyl)1 (Ser)1. UDP-D-galactose + G00154 <=> UDP + G00155 (R05926, EC 2.4.1.133). Catalysed by xylosylprotein 4-beta-galactosyltransferase: B4GALT7 (130369423).
3. (Gal)1 (Xyl)1 (Ser)1 => (Gal)2 (Xyl)1 (Ser)1. Reaction R05927.
4. (Gal)2 (Xyl)1 (Ser)1 => (Gal)2 (GlcA)1 (Xyl)1 (Ser)1. Reaction R05928.

Further reactions:
* Chondroitin <=> Dermatan (R04104, EC 5.1.3.19). Catalysed by chondroitin-glucuronate 5-epimerase: DSE (130362232).

Other genes on the map:
* CHST11 (130369359): chondroitin 4-sulfotransferase 11 [K01017; EC 2.8.2.5]
* CHST3 (130282462): chondroitin 6-sulfotransferase 3 [K01020; EC 2.8.2.17]
* UST (130362383): dermatan/chondrotin sulfate uronyl 2-O-sulfotransferase UST [K03193; EC 2.8.2.-]
* CHST13 (130277609): chondroitin 4-sulfotransferase 13 [K07779; EC 2.8.2.5]

Name of this pathway: Glycosaminoglycan biosynthesis - chondroitin sulfate / dermatan sulfate - Hyla sarda (Sardinian treefrog)
KEGG pathway hsq00532
Class: Metabolism > Glycan biosynthesis and metabolism

Glycosaminoglycans (GAGs) are linear polysaccharide chains consisting of repeating disaccharide units and form proteglycans by covalently attaching to their core proteins. Chondroitin sulfate (CS) is a glycosaminoglycan with the disaccharide unit of beta-D-galactosamine (GalNAc) and beta-D-glucuronic acid (GlcA), and often modified with ester-linked sulfate at certain positions. Dermatan sulfate (DS) is a modified form of CS, in which a portion of D-glucuronate residues is epimerized to L-iduronates (IdoA). CS and DS are linked to serine residues in core proteins via a linkage tetrasaccharide formed by the transfer of xylose and three more residues. The assembly process of CS is initiated by transferring GalNAc residue to the linkage tetrasaccharide. The polymerization is catalyzed by bifunctional enzymes (chondroitin synthases) possessing both beta 1,3 glucuronosyltransferase and beta 1,4 N-acetylgalactosaminyltransferase activities. Chondroitin polymerization also requires the action of the chondroitin polymerizing factor. There are various O-sulfation patterns in CS and DS, where 4-O sulfation and 6-O sulfation of GalNAc and 2-O-sulfation of the uronic acids (GlcA / IdoA) are mainly found.

Modules complete in this genome:
* Glycosaminoglycan biosynthesis, chondroitin sulfate backbone (M00058)
